Molybdopterin biosynthesis in Ehrlichia chaffeensis Arkansas

Genome GCF_000013145.1 (Alphaproteobacteria); 1 of 12 orthologous groups present.

- ThiF, Molybdopterin biosynthesis adenylyltransferase (COG0476; EC 2.7.7.80): ECH_RS04470 (WP_006011560.1, 260 aa)
  [molybdopterin-synthase sulfur-carrier protein]-C-terminal Gly-Gly + ATP + H(+) = [molybdopterin-synthase sulfur-carrier protein]-C-terminal Gly-Gly-AMP + diphosphate
Not found in this genome: ModA (COG0725), ModB (COG4149), ModC (COG4148), MoaA (COG2896), MoaC (COG0315), MoaE (COG0314), MoaD (COG1977), MobA (COG0746), MobB (COG1763), MoeA (COG0303), MoaB (COG0521)
